One subsystem of AGORA2 Blautia luti ERR1022337, a genome-scale metabolic model of Blautia luti ERR1022337, version 2.01: 6 reactions and 6 genes.

1. L,L-diaminopimelate aminotransferase, EC 2.6.1.83
   LL-2,6-Diaminoheptanedioate + 2-Oxoglutarate <-> L-glutamate + H2O + H+ + 2,3,4,5-Tetrahydrodipicolinate  (cytosol)
   Genes: ERR1022337.contigs.RAST.CDS.2624

2. succinyldiaminopimelate transaminase, EC 2.6.1.17
   2-Oxoglutarate + N-Succinyl-LL-2,6-diaminoheptanedioate <-> L-glutamate + N-Succinyl-2-L-amino-6-oxoheptanedioate  (cytosol)
   Genes: ERR1022337.contigs.RAST.CDS.2474

3. diaminopimelate epimerase, EC 5.1.1.7
   LL-2,6-Diaminoheptanedioate <-> meso-2,6-Diaminoheptanedioate  (cytosol)
   Genes: ERR1022337.contigs.RAST.CDS.2732

4. diaminopimelate decarboxylase, EC 4.1.1.20
   meso-2,6-Diaminoheptanedioate + H+ -> CO2 + L-lysine  (cytosol)
   Genes: ERR1022337.contigs.RAST.CDS.2340

5. lysine decarboxylase, EC 4.1.1.18
   H+ + L-lysine -> 1,5-Diaminopentane + CO2  (cytosol)
   Genes: ERR1022337.contigs.RAST.CDS.1036 or ERR1022337.contigs.RAST.CDS.2017

6. L-2-Amino-6-oxopimelate conversion to 2,3,4,5-Tetrahydrodipicolinate (spontaneous)
   L-2-Amino-6-oxopimelate -> H2O + H+ + 2,3,4,5-Tetrahydrodipicolinate  (cytosol)

Subsystem: Lysine metabolism